A KEGG organism pathway
Organism: Thermococcus barossii (Prokaryotes > Archaea > Methanobacteriota > Thermococcus)
Projected from a reference pathway through KEGG orthologs, so not all of it need apply to this organism.

Reactions
L-Aspartate <=> D-Aspartate (R00491, EC 5.1.1.13). Catalysed by aspartate racemase: A3L01_04095, A3L01_04795.
D-Glutamine => D-Glutamate. D-Glutamine + H2O <=> D-Glutamate + Ammonia (R01579, EC 3.5.1.2). Catalysed by phosphoribosylformylglycinamidine synthase subunit PurQ / glutaminase: A3L01_00120.

Compounds on the reference map, across all species
Pyruvate; L-Glutamate; 2-Oxoglutarate; Oxaloacetate; Glycine; L-Alanine; L-Lysine; L-Aspartate; L-Arginine; L-Glutamine; L-Serine; L-Methionine; L-Ornithine; L-Phenylalanine; Acetaldehyde; L-Cysteine; D-Alanine; Putrescine; L-Histidine; L-Proline; Phenylpyruvate; L-Threonine; D-Glutamate; D-Aspartate; 5-Aminopentanoate; 2,5-Dioxopentanoate; D-Ornithine; N-Acetyl-L-glutamate; LL-2,6-Diaminoheptanedioate; meso-2,6-Diaminoheptanedioate; UDP-N-acetylmuramoyl-L-alanyl-D-glutamate; D-Lysine; D-Serine; D-Proline; D-Arginine; D-Cysteine; D-Glutamine; D-Threonine; D-Methionine; D-Alanyl-D-alanine; 5-Amino-2-oxopentanoic acid; Hydroxyproline; 4-Methylthio-2-oxobutanoic acid; Bacitracin; Cadaverine; D-Lombricine; 5-Oxo-D-proline; D-Phenylalanine; N-Phospho-D-lombricine; 6-Amino-2-oxohexanoate; 2-Amino-4-oxopentanoic acid; cis-4-Hydroxy-D-proline; 1-Pyrroline-2-carboxylate; 5-Guanidino-2-oxopentanoate; 5-D-Glutamyl-D-glutamyl-peptide; (2R,4S)-2,4-Diaminopentanoate; O-D-Alanyl-poly(ribitol phosphate); 1-Pyrroline-4-hydroxy-2-carboxylate; D-Alanyl-alanyl-poly(glycerolphosphate); (2R,5S)-2,5-Diaminohexanoate; N-Acetyl-D-phenylalanine; 2-Amino-5-oxohexanoate; Linatine; 2-Oxo-4-hydroxy-5-aminovalerate; Pyrrole-2-carboxylate; D-Histidine; Staphylopine; (2S)-2-Amino-4-{[(1R)-1-carboxy-2-(1H-imidazol-4-yl)ethyl]amino}butanoate; N-Acetyl-D-glutamate

The pathway described above: D-Amino acid metabolism - Thermococcus barossii
KEGG pathway tbs00470
Class: Metabolism > Metabolism of other amino acids

Related pathways
Glycolysis / Gluconeogenesis; Citrate cycle (TCA cycle); Alanine, aspartate and glutamate metabolism; Glycine, serine and threonine metabolism; Cysteine and methionine metabolism; Lysine biosynthesis; Lysine degradation; Arginine and proline metabolism; Histidine metabolism; Phenylalanine metabolism; Pyruvate metabolism
